Clusters of the STRING functional association network
Organism: Acinetobacter variabilis
Each line gives the genes, then the name.

der, ndk, rdgB, F897_00143, thyA, F897_00158, F897_00159, purU, guaB, pyrE, purC, purK, purE, F897_00549, F897_00550, F897_00551, F897_00616, fmt, F897_00626, F897_00693, guaA, gmk, F897_01016, F897_01060, xpt, dut, F897_01448, folD, adk, F897_01628, F897_01677, surE, pyrB, F897_01721, pyrD, F897_01756, purF, F897_01818, purD, purH, F897_02069, pyrG, pyrF, cmk, purT, purA, F897_02596, glyA, tmk, purL, purM, purN, carA, carB, dcd, upp, F897_03055, F897_03057 -> Nucleoside monophosphate metabolic process, and Glycine biosynthetic process
der, ndk, rdgB, purU, guaB, pyrE, purC, purK, purE, F897_00549, F897_00550, F897_00551, F897_00626, F897_00693, guaA, gmk, F897_01016, xpt, dut, F897_01448, folD, adk, F897_01628, F897_01677, surE, pyrB, F897_01721, pyrD, F897_01756, purF, F897_01818, purD, purH, F897_02069, pyrG, pyrF, cmk, purT, purA, F897_02596, glyA, tmk, purL, purM, purN, carA, carB, dcd, upp, F897_03055, F897_03057 -> Nucleoside monophosphate metabolic process, and Xanthine/uracil permease
der, ndk, rdgB, guaB, F897_00549, F897_00550, F897_00551, F897_00693, guaA, gmk, F897_01016, xpt, dut, F897_01448, adk, F897_01677, surE, F897_01818, pyrG, cmk, purA, F897_02596, tmk, dcd, upp, F897_03055, F897_03057 -> Nucleoside monophosphate metabolic process, and Nucleotide metabolism
rdgB, guaB, F897_00549, F897_00550, F897_00551, F897_00693, guaA, gmk, F897_01016, xpt, F897_01448, F897_01677, surE, F897_01818, purA, F897_02596 -> Purine nucleoside monophosphate metabolic process, and Glutamine amidotransferase domain containing protein ChyE-like
rdgB, guaB, F897_00693, guaA, xpt, F897_01448, F897_01677, surE, F897_01818, purA, F897_02596 -> Mixed, incl. AMP metabolic process, and GMP biosynthesis
F897_00693, F897_01448, F897_01677, surE, purA, F897_02596 -> AMP metabolic process, and 5-nucleotidase activity
rdgB, guaB, guaA, xpt, F897_01818 -> GMP biosynthesis, and Purine salvage
der, ndk, dut, adk, pyrG, cmk, tmk, dcd, upp, F897_03055, F897_03057 -> Deoxyribonucleotide biosynthetic process, and Nucleobase-containing compound kinase activity
dut, adk, tmk, F897_03055, F897_03057 -> Ribonucleoside-diphosphate reductase complex, and Nucleotide biosynthesis
purU, pyrE, purC, purK, purE, F897_00626, folD, F897_01628, pyrB, F897_01721, pyrD, F897_01756, purF, purD, purH, F897_02069, pyrF, purT, glyA, purL, purM, purN, carA, carB -> Ribonucleoside monophosphate biosynthetic process, and Xanthine/uracil permease
purU, purC, purK, purE, folD, F897_01756, purF, purD, purH, purT, glyA, purL, purM, purN -> De novo IMP biosynthetic process, and Tetrahydrofolate interconversion
purF, purD, purL, purM, purN -> De novo IMP biosynthetic process
purU, folD, purH, purT, glyA -> Hydroxymethyl-, formyl- and related transferase activity
pyrE, pyrB, F897_01721, pyrD, pyrF, carA, carB -> De novo UMP biosynthetic process
F897_00143, thyA, F897_00158, F897_00159, F897_01060 -> Thymidylate synthase, and Dihydrofolate reductase activity
xerC, F897_02831, dapF, lysA, F897_02834 -> Lysine biosynthesis, and DNA integration
nadA, F897_00014, F897_00015, F897_00018, F897_00056, F897_00058, panC, panB, F897_00061, pcnB, F897_00063, F897_00064, F897_00065, F897_00066, F897_00410, pncB, F897_00485, F897_00497, ribH, ribB, F897_00816, F897_00817, amt, nrdR, F897_00820, F897_00821, F897_00822, F897_00823, coaE, ribA, F897_01109, F897_01114, F897_01115, F897_01116, F897_01169, F897_01170, coaX, nadE, F897_01548, folE, F897_01633, F897_01957, F897_01958, F897_01959, cobB, F897_02327, F897_02328, nadK, F897_02750, F897_02772, F897_02880, coaD, panD, ribB-2, F897_03022, mutM -> Mixed, incl. Nicotinate and nicotinamide metabolism, and Vitamin metabolic process
F897_00014, F897_00015, F897_00018, F897_00056, F897_00058, panC, panB, F897_00061, pcnB, F897_00063, F897_00064, F897_00065, F897_00066, F897_00410, ribH, ribB, F897_00816, F897_00817, amt, nrdR, F897_00820, F897_00821, F897_00822, F897_00823, coaE, ribA, F897_01109, coaX, folE, F897_02327, F897_02328, F897_02880, coaD, panD, ribB-2, F897_03022, mutM -> Mixed, incl. Vitamin metabolic process, and Coenzyme A biosynthesis
F897_00014, F897_00015, F897_00018, F897_00061, F897_00410, ribH, ribB, F897_00816, F897_00817, amt, nrdR, F897_00820, F897_00821, F897_00822, F897_00823, ribA, folE, F897_02327, F897_02328, F897_02880, ribB-2, F897_03022 -> Mixed, incl. Riboflavin metabolic process, and Tetrahydrofolate biosynthetic process
F897_00061, F897_00410, ribH, ribB, F897_00820, F897_00822, ribA, folE, F897_02327, F897_02328, F897_02880, ribB-2 -> Riboflavin metabolic process, and Tetrahydrofolate biosynthetic process
F897_00410, ribH, ribB, F897_00820, F897_00822, ribA, ribB-2 -> Riboflavin metabolic process
F897_00061, folE, F897_02327, F897_02328, F897_02880 -> Tetrahydrofolate biosynthetic process
F897_00816, F897_00817, amt, nrdR, F897_00821, F897_00823 -> Mixed, incl. DedA family, and ATP-cone domain
F897_00056, F897_00058, panC, panB, pcnB, F897_00063, F897_00064, F897_00065, F897_00066, coaE, F897_01109, coaX, coaD, panD, mutM -> Mixed, incl. Coenzyme A metabolic process, and Pantothenate biosynthesis
panC, panB, F897_01109, coaX, coaD, panD -> Pantothenate metabolic process, and Coenzyme A biosynthesis
F897_00056, F897_00058, pcnB, F897_00063, F897_00064 -> Mixed, incl. RNA repair, and UTP metabolic process
rpmB, rpmG, infA, rpsO, rplL, rplJ, rplA, rplK, tuf, rpsP, rplS, rpsJ, rplC, rplD, rplW, rplB, rpsS, rplV, rpsC, rplP, rpmC, rpsQ, rplN, rplX, rplE, rpsN, rpsH, rplF, rplR, rpsE, rpmD, rplO, secY, rpmJ, rpsM, rpsK, rpsD, rplQ, rpmI, rplT, rpmF, rpsL, rpsG, fusA, rpsU, F897_01811, rpsT, rpsF, rpsR, rplI, rpsB, rplY, rpmA, rplU, rplM, rpsI -> Structural constituent of ribosome
nadA, pncB, F897_00485, F897_00497, F897_01114, F897_01115, F897_01116, F897_01169, F897_01170, nadE, F897_01548, F897_01633, F897_01957, F897_01958, F897_01959, cobB, nadK, F897_02750, F897_02772 -> Nicotinate and nicotinamide metabolism, and Nitrilase activity
nadA, pncB, F897_00485, F897_00497, F897_01114, F897_01115, F897_01116, nadE, F897_01548, F897_01633, cobB, nadK, F897_02750, F897_02772 -> Nicotinate and nicotinamide metabolism
pncB, F897_00485, nadE, F897_01548, cobB, F897_02772 -> Nicotinamide nucleotide metabolic process, and Isochorismatase-like
rpmB, rpmG, rpsO, rplL, rplJ, rplA, rplK, rpsP, rplS, rpsJ, rplC, rplD, rplW, rplB, rpsS, rplV, rplP, rpmC, rpsQ, rplN, rplX, rplE, rpsH, rplF, rplR, rpmD, rplO, secY, rpmJ, rpsM, rpsK, rpsD, rplQ, rpmI, rplT, rpmF, rpsL, rpsG, fusA, rpsU, rpsT, rpsF, rpsR, rplI, rpsB, rplY, rpmA, rplU, rplM, rpsI -> Ribosomal protein
F897_01114, F897_01115, F897_01116, F897_01633, nadK -> NAD(P)+ transhydrogenase activity, and NAD+ kinase activity
rpmB, rpmG, rpsO, rplL, rplJ, rplA, rplK, rpsP, rplS, rplB, rplP, rpsQ, rpsK, rpsD, rplQ, rpmI, rplT, rpmF, rpsL, rpsG, fusA, rpsU, rpsT, rpsF, rpsR, rplI, rpsB, rplY, rpmA, rplU, rplM, rpsI -> Ribosomal protein
mscL, F897_03095, F897_03096, rsmC, F897_03098 -> Mixed, incl. Xanthine transport, and Positive regulation of secretion
truA, F897_00257, F897_00258, F897_00260, truB, F897_00949, F897_00950, dusA, F897_01112, dusC, trmB, F897_01802, F897_01803, dusB, F897_01859, F897_02863, ttcA -> Mixed, incl. DUS-like, FMN-binding domain, and Methyltransferase complex
rpsO, rpsP, rplS, rpsQ, rpsK, rpsD, rpsL, rpsG, rpsU, rpsT, rpsF, rpsR, rplI, rpsB, rpsI -> Ribosomal protein
truA, F897_00257, F897_00258, F897_00260, truB, F897_00949, F897_00950, dusA, F897_01112, trmB, F897_02863, ttcA -> Mixed, incl. Methyltransferase complex, and tRNA pseudouridine synthesis
truA, truB, F897_00949, F897_00950, trmB -> tRNA pseudouridine synthesis, and Hemerythrin-like
rpsO, rpsQ, rpsK, rpsD, rpsL, rpsG, rpsU, rpsT, rpsB, rpsI -> Small ribosomal subunit, and Ribosomal protein
dusC, F897_01802, F897_01803, dusB, F897_01859 -> DUS-like, FMN-binding domain, and Phospholipid catabolic process
